Pentose and glucuronate interconversion in Micromonospora yangpuensis

Class: Carbohydrate metabolism. Proteins placed by automatic annotation (unreviewed entries).

Member: glucuronate isomerase (EC 5.3.1.12). Genes: GA0070617_3313 (A0A1C6URV0)
  D-glucuronate = D-fructuronate [RHEA:13049]
